Organism: Nostoc punctiforme PCC 73102 ATCC 29133, genome GCF_000020025.1 (Cyanobacteriota); 18 of 23 orthologous groups of one pathway present.

- AroGA, 3-deoxy-D-arabino-heptulosonate 7-phosphate (DAHP) synthase (COG2876; EC 2.5.1.54): NPUN_RS03670 (WP_012407502.1, 352 aa), NPUN_RS05315 (WP_012407791.1, 290 aa), NPUN_RS06410 (WP_012408002.1, 366 aa)
  D-erythrose 4-phosphate + phosphoenolpyruvate + H2O = 7-phospho-2-dehydro-3-deoxy-D-arabino-heptonate + phosphate
- AroG1, 3-deoxy-D-arabino-heptulosonate 7-phosphate (DAHP) synthase (COG0722; EC 2.5.1.54): NPUN_RS05230 (WP_012407778.1, 352 aa)
  D-erythrose 4-phosphate + phosphoenolpyruvate + H2O = 7-phospho-2-dehydro-3-deoxy-D-arabino-heptonate + phosphate
- AroB, 3-dehydroquinate synthetase (COG0337; EC 4.2.3.4): NPUN_RS06450 (WP_012408009.1, 394 aa), NPUN_RS26450 (WP_012411511.1, 400 aa), NPUN_RS28330 (WP_012411849.1, 410 aa), NPUN_RS29000 (WP_012411972.1, 363 aa)
  7-phospho-2-dehydro-3-deoxy-D-arabino-heptonate = 3-dehydroquinate + phosphate
- AroQ, 3-dehydroquinate dehydratase (COG0757; EC 4.2.1.10): NPUN_RS23065 (WP_012410889.1, 155 aa)
  3-dehydroquinate = 3-dehydroshikimate + H2O
- AroE, Shikimate 5-dehydrogenase (COG0169; EC 1.1.1.25): NPUN_RS21380 (WP_012410575.1, 295 aa)
  shikimate + NADP(+) = 3-dehydroshikimate + NADPH + H(+)
- AroK, Shikimate kinase (COG0703; EC 2.7.1.71): NPUN_RS31965 (WP_012412509.1, 181 aa)
  shikimate + ATP = 3-phosphoshikimate + ADP + H(+)
- AroA, 5-enolpyruvylshikimate-3-phosphate synthase (COG0128; EC 2.5.1.19): NPUN_RS06710 (WP_012408052.1, 426 aa)
  3-phosphoshikimate + phosphoenolpyruvate = 5-O-(1-carboxyvinyl)-3-phosphoshikimate + phosphate
- AroC, Chorismate synthase (COG0082; EC 4.2.3.5): NPUN_RS18065 (WP_012409941.1, 362 aa)
  5-O-(1-carboxyvinyl)-3-phosphoshikimate = chorismate + phosphate
- AroH, Chorismate mutase AroH (COG4401; EC 5.4.99.5): NPUN_RS21575 (WP_041565551.1, 137 aa)
  chorismate = prephenate
- PheA2, Prephenate dehydratase (COG0077; EC 4.2.1.51): NPUN_RS19645 (WP_012410241.1, 291 aa)
  prephenate + H(+) = 3-phenylpyruvate + CO2 + H2O
- TyrA, Prephenate dehydrogenase (COG0287; EC 1.3.1.12): NPUN_RS04980 (WP_041565205.1, 279 aa), NPUN_RS06460 (WP_012408011.1, 359 aa)
  prephenate + NAD(+) = 3-(4-hydroxyphenyl)pyruvate + CO2 + NADH
- TrpE, Anthranilate/para-aminobenzoate synthases component I (COG0147): NPUN_RS06445 (WP_012408008.1, 734 aa), NPUN_RS18780 (WP_012410078.1, 741 aa), NPUN_RS26035 (WP_012411432.1, 509 aa)
- PabA, Anthranilate/para-aminobenzoate synthase component II (glutamine amidotransferase) (COG0512): NPUN_RS06445 (WP_012408008.1, 734 aa), NPUN_RS06855 (WP_012408079.1, 199 aa), NPUN_RS18780 (WP_012410078.1, 741 aa)
- TrpD, Anthranilate phosphoribosyltransferase glycosyltransferase domain (COG0547; EC 2.4.2.18): NPUN_RS06075 (WP_041565221.1, 362 aa), NPUN_RS06415 (WP_012408003.1, 363 aa), NPUN_RS07785 (WP_012408242.1, 357 aa)
  N-(5-phospho-beta-D-ribosyl)anthranilate + diphosphate = 5-phospho-alpha-D-ribose 1-diphosphate + anthranilate
- TrpF, Phosphoribosylanthranilate isomerase (COG0135; EC 5.3.1.24): NPUN_RS08670 (WP_012408395.1, 210 aa)
  N-(5-phospho-beta-D-ribosyl)anthranilate = 1-(2-carboxyphenylamino)-1-deoxy-D-ribulose 5-phosphate
- TrpC, Indole-3-glycerol phosphate synthase (COG0134; EC 4.1.1.48): NPUN_RS06440 (WP_012408007.1, 275 aa), NPUN_RS21090 (WP_012410522.1, 296 aa), NPUN_RS24785 (WP_012411209.1, 283 aa)
  1-(2-carboxyphenylamino)-1-deoxy-D-ribulose 5-phosphate + H(+) = (1S,2R)-1-C-(indol-3-yl)glycerol 3-phosphate + CO2 + H2O
- TrpA, Tryptophan synthase alpha chain (COG0159; EC 4.2.1.20): NPUN_RS06430 (WP_012408006.1, 275 aa), NPUN_RS33705 (WP_012412812.1, 272 aa)
  (1S,2R)-1-C-(indol-3-yl)glycerol 3-phosphate + L-serine = D-glyceraldehyde 3-phosphate + L-tryptophan + H2O
- TrpB, Tryptophan synthase beta chain (COG0133; EC 4.2.1.20): NPUN_RS06420 (WP_012408004.1, 409 aa), NPUN_RS21065 (WP_012410517.1, 411 aa)
  (1S,2R)-1-C-(indol-3-yl)glycerol 3-phosphate + L-serine = D-glyceraldehyde 3-phosphate + L-tryptophan + H2O
Not found in this genome: AroG2 (COG3200), AroD (COG0710), AroK2 (COG1685), PheA (COG1605), TrpB2 (COG1350)

Pathway or system: Aromatic amino acid biosynthesis.
